One subsystem of EMBL GEMs Bacteroides paurosaccharolyticus JCM 15092, a genome-scale metabolic model of Bacteroides paurosaccharolyticus JCM 15092: 12 reactions and 10 genes.
The model file names no subsystems; reactions are grouped by the subsystem or pathway that their identifiers have in BiGG, VMH, KEGG or MetaCyc, so a group may be only a fragment of its pathway.

1. Alkaline phosphatase  Dihydroneopterin, EC 3.1.3.1
   2-Amino-4-hydroxy-6-(erythro-1,2,3-trihydroxypropyl)dihydropteridine triphosphate + 3 H2O => Dihydroneopterin + 2 H+ + 3 Phosphate  (cytosol)
   Genes: WP_024993052.1

2. Glycolaldehyde dehydrogenase, EC 1.2.1.21
   Glycolaldehyde + H2O + NAD+ => Glycolate + 2 H+ + NADH  (cytosol)

3. 2-amino-4-hydroxy-6-hydroxymethyldihydropteridine diphosphokinase
   ATP + 2 Amino 4 hydroxy 6 hydroxymethyl 7 8 dihydropteridine => AMP + H+ + 2 Amino 4 hydroxy 6 hydroxymethyl 7 8 dihydropteridine diphosphate  (cytosol)
   Genes: WP_024992928.1

4. Dihydropteroate synthase, EC 2.5.1.15
   4-Aminobenzoate + 2 Amino 4 hydroxy 6 hydroxymethyl 7 8 dihydropteridine diphosphate => Dihydropteroate + Diphosphate  (cytosol)
   Genes: WP_034541475.1

5. Methylenetetrahydrofolate dehydrogenase (NADP), EC 1.5.1.5
   5,10-Methylenetetrahydrofolate + NADP+ <=> 5,10-Methenyltetrahydrofolate + NADPH  (cytosol)
   Genes: WP_024995102.1

6. Methenyltetrahydrofolate cyclohydrolase, EC 3.5.4.9
   H2O + 5,10-Methenyltetrahydrofolate <=> 10-Formyltetrahydrofolate + H+  (cytosol)
   Genes: WP_024993783.1 or WP_024995102.1

7. Formyltetrahydrofolate deformylase, EC 3.5.1.10
   10-Formyltetrahydrofolate + H2O => Formate + H+ + 5,6,7,8-Tetrahydrofolate  (cytosol)
   Genes: WP_024993501.1

8. Formate-tetrahydrofolate ligase, EC 6.3.4.3
   ATP + Formate + 5,6,7,8-Tetrahydrofolate => 10-Formyltetrahydrofolate + ADP + Phosphate  (cytosol)
   Genes: WP_024993783.1 or WP_024995102.1

9. Tetrahydrofolate aminomethyltransferase, EC 2.1.2.10
   H2O + 5,10-Methenyltetrahydrofolate => 5-Formyltetrahydrofolate + H+  (cytosol)
   Genes: WP_024993973.1

10. Aminomethyltransferase, EC 2.1.2.10
   5-Formyltetrahydrofolate + H+ => H2O + 5,10-Methenyltetrahydrofolate  (cytosol)
   Genes: WP_024993855.1

11. 5 formethyltetrahydrofolate cyclo ligase, EC 6.3.3.2
   5-Formyltetrahydrofolate + ATP => ADP + 5,10-Methenyltetrahydrofolate + Phosphate  (cytosol)
   Genes: WP_034541921.1

12. 5 10 methylenetetrahydrofolatereductase  NADPH, EC 1.5.1.20
   2 H+ + 5,10-Methylenetetrahydrofolate + NADPH => 5-Methyltetrahydrofolate + NADP+  (cytosol)
   Genes: WP_024993934.1

Subsystem: Folate Metabolism